Organism: Miscanthus sinensis
Source: MapMan bin assignment (PLAZA 5.0)

Genes assigned to this bin (5):
Misin03G180600, Misin09G124600, Misin04G200100, Misin01G461200, Misin10G090700

MapMan bin: External stimuli response > gravity > sensing and signalling > signalling protein factor (LAZY)
Identifier: 26.3.1.2
Parent bin: External stimuli response > gravity > sensing and signalling
